A KEGG organism pathway
Organism: Dichomitus squalens (Eukaryotes > Fungi > Basidiomycetes > Agaricomycetes)
Projected from a reference pathway through KEGG orthologs, so not all of it need apply to this organism.

## Genes
* DICSQDRAFT_152971: P-loop containing nucleoside triphosphate hydrolase protein [K03657; EC 5.6.2.4]
* DICSQDRAFT_62914: DNA mismatch repair protein MutL [K10858]
* DICSQDRAFT_63095: hypothetical protein [K10858]
* DICSQDRAFT_54537: DNA binding protein [K08734]
* DICSQDRAFT_183231: DNA mismatch repair protein Msh6 [K08737]
* DICSQDRAFT_101887: DNA mismatch repair protein [K08735]
* DICSQDRAFT_58321: hypothetical protein [K08739]
* DICSQDRAFT_63825: DNA replication factor C, large subunit [K10754]
* DICSQDRAFT_95615: P-loop containing nucleoside triphosphate hydrolase protein [K10755]
* DICSQDRAFT_99784: P-loop containing nucleoside triphosphate hydrolase protein [K10756]
* DICSQDRAFT_65827: P-loop containing nucleoside triphosphate hydrolase protein [K10756]
* DICSQDRAFT_72222: proliferating cell nuclear antigen [K04802]
* DICSQDRAFT_64305: PIN domain-like protein [K10746; EC 3.1.-.-]
* DICSQDRAFT_50197: replication factor-a protein [K07466]
* DICSQDRAFT_97422: replication protein A subunit RPA32 [K10739]
* DICSQDRAFT_149850: replication factor A protein 3 [K10740]
* DICSQDRAFT_81194: hypothetical protein [K02327; EC 2.7.7.7]
* DICSQDRAFT_165382: hypothetical protein [K02328]
* DICSQDRAFT_155357: hypothetical protein [K03504]
* DICSQDRAFT_67867: hypothetical protein [K03505]
* DICSQDRAFT_164573: ATP-dependent DNA ligase [K10747; EC 6.5.1.1, 6.5.1.6, 6.5.1.7]

Name of this pathway: Mismatch repair - Dichomitus squalens
KEGG pathway dsq03430
Class: Genetic Information Processing > Replication and repair

DNA mismatch repair (MMR) is a highly conserved biological pathway that plays a key role in maintaining genomic stability. MMR corrects DNA mismatches generated during DNA replication, thereby preventing mutations from becoming permanent in dividing cells. MMR also suppresses homologous recombination and was recently shown to play a role in DNA damage signaling. Defects in MMR are associated with genome-wide instability, predisposition to certain types of cancer including HNPCC, resistance to certain chemotherapeutic agents, and abnormalities in meiosis and sterility in mammalian systems. The Escherichia coli MMR pathway has been extensively studied and is well characterized. In E. coli, the mismatch-activated MutS-MutL-ATP complex licenses MutH to incise the nearest unmethylated GATC sequence. UvrD and an exonuclease generate a gap. This gap is filled by pol III and DNA ligase. The GATC sites are then methylated by Dam. Several human MMR proteins have been identified based on their homology to E. coli MMR proteins. These include human homologs of MutS and MutL. Although E. coli MutS and MutL proteins are homodimers, human MutS and MutL homologs are heterodimers. The role of hemimethylated dGATC sites as a signal for strand discrimination is not conserved from E. coli to human. Human MMR is presumed to be nick-directed in vivo, and is thought to discriminate daughter and template strands using a strand-specific nick.
